A KEGG organism pathway
Organism: Phyllostomus discolor (pale spear-nosed bat) (Eukaryotes > Animals > Mammals > Chiroptera)
Derived from the reference map by orthology, which does not show that the pathway is active here.

## Interactions and regulation (reference wiring, genes placed by orthology)
HTT has lost its interaction with REST.
The complex of REST + RCOR1 + SIN3A + HDAC2/HDAC1 represses expression of BDNF.
HTT has lost its interaction with the complex of CLTA/CLTB/CLTC + AP2A2 group (AP2A2, AP2A1, AP2B1, AP2M1, AP2S1) + HIP1.
HTT activates MAPK10/MAPK8/MAPK9.
MAPK10/MAPK8/MAPK9 inhibits KIF5B group (KIF5B, KIF5C, KIF5A, KLC4, KLC2, KLC3) by phosphorylation.
HTT has lost its interaction with HIP1.
The complex of HIP1 + IFT57 + CASP8 activates CASP3.
The complex of CREB1 group (CREB1, CREB3L4, CREB3L1, CREB3L3, CREB3L2, CREB3, CREB5) + HTT + TAF4/TAF4B has lost its interaction with PPARGC1A.
PPARGC1A has lost its interaction with TFAM, NRF1, SOD1, SOD2 and GPX2 group (GPX2, GPX7, GPX1, GPX8, GPX3).
HTT inhibits STX1A.
STX1A inhibits CACNA1B.
The complex of HTT + TP53 induces expression of BAX and BBC3.
L-Glutamate activates GRM5, GRIN1/GRIN2B and GRIA1 group (GRIA1, GRIA2, GRIA3, GRIA4).
GRM5 activates GNAQ.
GNAQ activates PLCB2 group (PLCB2, PLCB3, PLCB1, PLCB4).
PLCB2 group activates D-myo-Inositol 1,4,5-trisphosphate.
D-myo-Inositol 1,4,5-trisphosphate activates ITPR1.
DLG4 activates GRIN1/GRIN2B.
Calcium cation activates TGM2.
HTT activates ITPR1.
HTT inhibits SDHA group (SDHA, SDHB, SDHC, SDHD) and CYTB group (CYTB, 114490131 [UQCRFS1], 114514573 [CYC1], 114501536 [QCR1], 114498071 [QCR2], 114498045 [QCR6], 114514714 [QCR7], 114509904 [QCR8], 114509843 [QCR9], 114503093 [QCR10]).
HTT indirectly inhibits KCNJ10.
The complex of ERN1 + TRAF2 activates MAP3K5.
MAP3K5 activates MAP2K7.
MAP2K7 activates MAPK10/MAPK8/MAPK9 by phosphorylation.
HTT activates MAP3K10.
HTT inhibits the complex of PSMA6 group (PSMA6, PSMA2, PSMA4, PSMA7, PSMA8, PSMA5, PSMA1, PSMA3, PSMB6, PSMB7, PSMB3, PSMB2, PSMB5, PSMB1, PSMB4, 114505527 [PSMA3]) + PSMC2 group (PSMC2, PSMC1, PSMC4, PSMC6, PSMC3, PSMC5, PSMD2, PSMD1, PSMD3, PSMD9, PSMD12, PSMD11, PSMD6, PSMD7, PSMD13, PSMD4, PSMD14, PSMD8, ADRM1, SEM1).
MAP3K10 activates MAP2K7 by phosphorylation.
114499664 [CYC] group (114499664 [CYC], 114506519 [CYC], 114506811 [CYC], 114508100 [CYC]) activates CASP9.
CASP9 activates CASP3.
APAF1 activates CASP9.
MTOR inhibits the complex of ULK1/ULK2 + ATG13 + RB1CC1 + ATG101 by phosphorylation.
AMBRA1 activates BECN1/BECN2 by phosphorylation.
HTT inhibits BECN1/BECN2.
ATG2B/ATG2A binds WIPI1/WIPI2.
RB1CC1 activates the complex of BECN1/BECN2 + PIK3R4 + NRBF2 + PIK3C3 + ATG14 by phosphorylation.
The complex of BECN1/BECN2 + PIK3R4 + NRBF2 + PIK3C3 + ATG14 activates 1-Phosphatidyl-1D-myo-inositol 3-phosphate.
1-Phosphatidyl-1D-myo-inositol 3-phosphate activates WIPI1/WIPI2.

## Genes
SDHA (114495984): succinate dehydrogenase [ubiquinone] flavoprotein subunit, mitochondrial [K00234; EC 1.3.5.1]
SDHB (114496530): succinate dehydrogenase [ubiquinone] iron-sulfur subunit, mitochondrial isoform X2 [K00235; EC 1.3.5.1]
SDHC (114489436): succinate dehydrogenase (ubiquinone) cytochrome b560 subunit [K00236]
SDHD (114498597): succinate dehydrogenase (ubiquinone) membrane anchor subunit [K00237]
114490131: cytochrome b-c1 complex subunit Rieske, mitochondrial [K00411; EC 7.1.1.8]
CYTB (74550860): ubiquinol-cytochrome c reductase cytochrome b subunit [K00412]
114514573: ubiquinol-cytochrome c reductase cytochrome c1 subunit [K00413]
114501536: ubiquinol-cytochrome c reductase core subunit 1 [K00414]
114498071: ubiquinol-cytochrome c reductase core subunit 2 [K00415]
114498045: ubiquinol-cytochrome c reductase subunit 6 [K00416]
114514714: ubiquinol-cytochrome c reductase subunit 7 [K00417]
114509904: ubiquinol-cytochrome c reductase subunit 8 [K00418]
114509843: ubiquinol-cytochrome c reductase subunit 9 [K00419]
114503093: ubiquinol-cytochrome c reductase subunit 10 [K00420]
GPX2 (114491369): glutathione peroxidase 2 [K00432; EC 1.11.1.9]
GPX7 (114496744): glutathione peroxidase 7 [K00432; EC 1.11.1.9]
GPX1 (114501524): glutathione peroxidase 1 [K00432; EC 1.11.1.9]
GPX8 (114509130): probable glutathione peroxidase 8 [K00432; EC 1.11.1.9]
GPX3 (114509556): glutathione peroxidase 3 [K00432; EC 1.11.1.9]
PIK3C3 (114506610): phosphatidylinositol 3-kinase catalytic subunit type 3 [K00914; EC 2.7.1.137]
APAF1 (114512815): apoptotic protease-activating factor 1 isoform X1 [K02084]
ATP8 (74550854): F-type H+-transporting ATPase subunit 8 [K02125]
ATP6 (74550829): F-type H+-transporting ATPase subunit a [K02126]
ATP5MC3 (114494541): F-type H+-transporting ATPase subunit c [K02128]
114501788: F-type H+-transporting ATPase subunit c [K02128]
ATP5MC1 (114504092): F-type H+-transporting ATPase subunit c [K02128]
ATP5MC2 (114513322): F-type H+-transporting ATPase subunit c [K02128]
114506815: ATP synthase-coupling factor 6, mitochondrial-like [K02131]
ATP5F1A (114506291): F-type H+-transporting ATPase subunit alpha [K02132]
ATP5F1B (114512756): ATP synthase subunit beta, mitochondrial [K02133; EC 7.1.2.2]
ATP5F1D (114504187): F-type H+-transporting ATPase subunit delta [K02134]
ATP5F1E (114506839): F-type H+-transporting ATPase subunit epsilon [K02135]
ATP5F1C (114492458): F-type H+-transporting ATPase subunit gamma [K02136]
ATP5PO (114490049): F-type H+-transporting ATPase subunit O [K02137]
ATP5PD (114502994): F-type H+-transporting ATPase subunit d [K02138]
BAX (114510992): apoptosis regulator BAX isoform X1 [K02159]
CASP3 (114508735): caspase-3 [K02187; EC 3.4.22.56]
COX1 (74550851): cytochrome c oxidase subunit I [K02256; EC 7.1.1.9]
COX2 (74550853): cytochrome c oxidase subunit 2 [K02261]
COX3 (74550830): cytochrome c oxidase subunit 3 [K02262]
114492998: cytochrome c oxidase subunit 5a [K02264]
114499638: cytochrome c oxidase subunit 5b [K02265]
114509536: cytochrome c oxidase subunit 6A1, mitochondrial [K02266]
114511032: cytochrome c oxidase subunit 6B1 [K02267]
114511557: cytochrome c oxidase subunit 6B2 [K02267]
114514888: cytochrome c oxidase subunit 6C isoform X1 [K02268]
114493900: cytochrome c oxidase subunit 7A2, mitochondrial [K02270]
114504923: cytochrome c oxidase subunit 7C, mitochondrial-like [K02272]
114509221: cytochrome c oxidase subunit 7C, mitochondrial-like [K02272]
114515153: cytochrome c oxidase subunit 7C, mitochondrial-like [K02272]
114500670: cytochrome c oxidase subunit 8 [K02273]
PSMA1 (114500020): proteasome subunit alpha type-1 [K02725; EC 3.4.25.1]
PSMA2 (114507550): proteasome subunit alpha type-2 [K02726; EC 3.4.25.1]
PSMA3 (114491622): proteasome subunit alpha type-3 [K02727; EC 3.4.25.1]
114505527: proteasome subunit alpha type-3-like [K02727; EC 3.4.25.1]
PSMA4 (114488508): proteasome subunit alpha type-4 [K02728; EC 3.4.25.1]
PSMA5 (114489140): proteasome subunit alpha type-5 [K02729; EC 3.4.25.1]
PSMA6 (114493048): proteasome subunit alpha type-6 [K02730; EC 3.4.25.1]
PSMA7 (114506561): proteasome subunit alpha type-7 [K02731; EC 3.4.25.1]
PSMA8 (114506804): proteasome subunit alpha-type 8 [K02731; EC 3.4.25.1]
PSMB1 (114490100): proteasome subunit beta type-1 [K02732; EC 3.4.25.1]
PSMB2 (114497628): proteasome subunit beta type-2 [K02734; EC 3.4.25.1]
PSMB3 (114502709): proteasome subunit beta type-3 [K02735; EC 3.4.25.1]
PSMB4 (114489061): proteasome subunit beta type-4 [K02736; EC 3.4.25.1]
PSMB5 (114492638): proteasome subunit beta type-5 [K02737; EC 3.4.25.1]
PSMB6 (114515030): proteasome subunit beta type-6 [K02738; EC 3.4.25.1]
PSMB7 (114509150): proteasome subunit beta type-7 [K02739; EC 3.4.25.1]
POLR2A (114515119): DNA-directed RNA polymerase II subunit RPB1 isoform X1 [K03006; EC 2.7.7.6]
POLR2L (114499355): DNA-directed RNA polymerases I, II, and III subunit RPABC5 [K03007]
114513007: DNA-directed RNA polymerases I, II, and III subunit RPABC5 [K03007]
POLR2J (114503450): DNA-directed RNA polymerase II subunit RPB11 [K03008]
POLR2K (114514708): DNA-directed RNA polymerases I, II, and III subunit RPABC4 [K03009]
114515265: DNA-directed RNA polymerases I, II, and III subunit RPABC4 [K03009]
POLR2B (114493103): LOW QUALITY PROTEIN: DNA-directed RNA polymerase II subunit RPB2 [K03010; EC 2.7.7.6]
POLR2C (114488176): DNA-directed RNA polymerase II subunit RPB3 [K03011]
POLR2D (114495432): DNA-directed RNA polymerase II subunit RPB4 [K03012]
POLR2E (114502624): DNA-directed RNA polymerases I, II, and III subunit RPABC1 [K03013]
POLR2F (114513691): DNA-directed RNA polymerases I, II, and III subunit RPABC2 [K03014]
POLR2G (114499579): DNA-directed RNA polymerase II subunit RPB7 [K03015]
POLR2H (114490487): DNA-directed RNA polymerases I, II, and III subunit RPABC3 [K03016]
POLR2I (114511596): DNA-directed RNA polymerase II subunit RPB9 [K03017]
PSMD2 (114489393): 26S proteasome regulatory subunit N1 [K03028]
PSMD4 (114488722): 26S proteasome regulatory subunit N10 [K03029]
PSMD14 (114494286): 26S proteasome regulatory subunit N11 [K03030]
PSMD8 (114511240): 26S proteasome regulatory subunit N12 [K03031]
PSMD1 (114493885): 26S proteasome regulatory subunit N2 [K03032]
PSMD3 (114503323): 26S proteasome regulatory subunit N3 [K03033]
PSMD12 (114502740): 26S proteasome regulatory subunit N5 [K03035]
PSMD11 (114502678): 26S proteasome regulatory subunit N6 [K03036]
PSMD6 (114501684): 26S proteasome regulatory subunit N7 [K03037]
PSMD7 (114488197): 26S proteasome regulatory subunit N8 [K03038]
PSMD13 (114499639): 26S proteasome regulatory subunit N9 [K03039]
PSMC2 (114507510): 26S proteasome regulatory subunit T1 [K03061]
PSMC1 (114491789): 26S proteasome regulatory subunit T2 [K03062]
PSMC4 (114511198): 26S proteasome regulatory subunit T3 [K03063]
PSMC6 (114491696): 26S proteasome regulatory subunit T4 [K03064]
PSMC3 (114499987): 26S proteasome regulatory subunit T5 [K03065]
PSMC5 (114503310): 26S proteasome regulatory subunit T6 [K03066]
TBP (114490099): TATA-box-binding protein [K03120]
TBPL2 (114492168): TATA box-binding protein-like 2 [K03120]
TBPL1 (114494396): TATA box-binding protein-like 1 [K03120]
TAF4 (114506453): transcription initiation factor TFIID subunit 4 [K03129]
TAF4B (114506866): transcription initiation factor TFIID subunit 4 [K03129]
TRAF2 (114504307): TNF receptor-associated factor 2 [K03173; EC 2.3.2.27]
ND1 (74550843): NADH dehydrogenase subunit 1 [K03878; EC 7.1.1.2]
ND2 (74550846): NADH dehydrogenase subunit 2 [K03879; EC 7.1.1.2]
ND3 (74550855): NADH dehydrogenase subunit 3 [K03880; EC 7.1.1.2]
ND4 (74550833): NADH dehydrogenase subunit 4 [K03881; EC 7.1.1.2]
ND4L (74550856): NADH dehydrogenase subunit 4L [K03882; EC 7.1.1.2]
ND5 (74550859): NADH dehydrogenase subunit 5 [K03883; EC 7.1.1.2]
NDUFS1 (114494165): NADH-ubiquinone oxidoreductase 75 kDa subunit, mitochondrial [K03934; EC 7.1.1.2]
NDUFS2 (114489442): NADH dehydrogenase [ubiquinone] iron-sulfur protein 2, mitochondrial [K03935; EC 7.1.1.2]
NDUFS3 (114498654): NADH dehydrogenase [ubiquinone] iron-sulfur protein 3, mitochondrial [K03936; EC 7.1.1.2]
NDUFS4 (114507093): NADH dehydrogenase (ubiquinone) Fe-S protein 4 [K03937]
NDUFS5 (114497218): NADH dehydrogenase (ubiquinone) Fe-S protein 5 [K03938]
NDUFS6 (114503965): NADH dehydrogenase (ubiquinone) Fe-S protein 6 [K03939]
NDUFS7 (114502654): NADH dehydrogenase [ubiquinone] iron-sulfur protein 7, mitochondrial [K03940; EC 7.1.1.2]
NDUFS8 (114499647): NADH dehydrogenase [ubiquinone] iron-sulfur protein 8, mitochondrial [K03941; EC 7.1.1.2]
NDUFV1 (114500248): NADH dehydrogenase [ubiquinone] flavoprotein 1, mitochondrial [K03942; EC 7.1.1.2]
NDUFV2 (114506810): NADH dehydrogenase [ubiquinone] flavoprotein 2, mitochondrial [K03943; EC 7.1.1.2]
114510641: NADH dehydrogenase [ubiquinone] flavoprotein 2, mitochondrial-like [K03943; EC 7.1.1.2]
NDUFV3 (114490883): NADH dehydrogenase (ubiquinone) flavoprotein 3 [K03944]
NDUFA1 (114505128): NADH dehydrogenase (ubiquinone) 1 alpha subcomplex subunit 1 [K03945]
NDUFA2 (114509606): NADH dehydrogenase (ubiquinone) 1 alpha subcomplex subunit 2 [K03946]
114503741: NADH dehydrogenase (ubiquinone) 1 alpha subcomplex subunit 3 [K03947]
NDUFA3 (114511285): NADH dehydrogenase (ubiquinone) 1 alpha subcomplex subunit 3 [K03947]
114513801: cytochrome c oxidase subunit NDUFA4-like [K03948]
NDUFA6 (114513489): NADH dehydrogenase (ubiquinone) 1 alpha subcomplex subunit 6 [K03950]
NDUFA7 (114503119): NADH dehydrogenase (ubiquinone) 1 alpha subcomplex subunit 7 [K03951]
NDUFA8 (114500137): NADH dehydrogenase (ubiquinone) 1 alpha subcomplex subunit 8 [K03952]
NDUFA9 (114513370): NADH dehydrogenase (ubiquinone) 1 alpha subcomplex subunit 9 [K03953]
NDUFA10 (114495161): NADH dehydrogenase (ubiquinone) 1 alpha subcomplex subunit 10 [K03954]
NDUFAB1 (114511570): NADH dehydrogenase (ubiquinone) 1 alpha/beta subcomplex 1, acyl-carrier protein [K03955]
NDUFA11 (114503529): NADH dehydrogenase (ubiquinone) 1 alpha subcomplex subunit 11 [K03956]
NDUFB1 (114493073): NADH dehydrogenase (ubiquinone) 1 beta subcomplex subunit 1 [K03957]
NDUFB2 (114508121): NADH dehydrogenase (ubiquinone) 1 beta subcomplex subunit 2 [K03958]
NDUFB3 (114494637): NADH dehydrogenase (ubiquinone) 1 beta subcomplex subunit 3 [K03959]
114501792: NADH dehydrogenase (ubiquinone) 1 beta subcomplex subunit 3 [K03959]
NDUFB4 (114490566): NADH dehydrogenase (ubiquinone) 1 beta subcomplex subunit 4 [K03960]
NDUFB5 (114490531): NADH dehydrogenase (ubiquinone) 1 beta subcomplex subunit 5 [K03961]
NDUFB6 (114510684): NADH dehydrogenase (ubiquinone) 1 beta subcomplex subunit 6 [K03962]
NDUFB7 (114502623): NADH dehydrogenase (ubiquinone) 1 beta subcomplex subunit 7 [K03963]
NDUFB8 (114496026): NADH dehydrogenase (ubiquinone) 1 beta subcomplex subunit 8 [K03964]
114510806: NADH dehydrogenase (ubiquinone) 1 beta subcomplex subunit 8 [K03964]
114499356: NADH dehydrogenase (ubiquinone) 1 beta subcomplex subunit 9 [K03965]
NDUFB9 (114514634): NADH dehydrogenase (ubiquinone) 1 beta subcomplex subunit 9 [K03965]
NDUFB10 (114499642): NADH dehydrogenase (ubiquinone) 1 beta subcomplex subunit 10 [K03966]
NDUFC1 (114503420): NADH dehydrogenase (ubiquinone) 1 subunit C1 [K03967]
NDUFC2 (114499635): NADH dehydrogenase (ubiquinone) 1 subunit C2 [K03968]
BDNF (114500881): brain-derived neurotrophic factor [K04355]
CASP8 (114494575): caspase-8 isoform X1 [K04398; EC 3.4.22.61]
CASP9 (114497767): caspase-9 [K04399; EC 3.4.22.62]
MAP3K10 (114511012): mitogen-activated protein kinase kinase kinase 10 isoform X2 [K04418; EC 2.7.11.25]
MAP3K5 (114494013): mitogen-activated protein kinase kinase kinase 5 isoform X2 [K04426; EC 2.7.11.25]
MAP2K7 (114515070): dual specificity mitogen-activated protein kinase kinase 7 isoform X1 [K04431; EC 2.7.12.2]
MAPK10 (114492422): mitogen-activated protein kinase 10 isoform X1 [K04440; EC 2.7.11.24]
MAPK8 (114496029): mitogen-activated protein kinase 8 [K04440; EC 2.7.11.24]
MAPK9 (114509631): mitogen-activated protein kinase 9 isoform X2 [K04440; EC 2.7.11.24]
TP53 (114515376): cellular tumor antigen p53 isoform X1 [K04451]
CREBBP (114495032): CREB-binding protein [K04498; EC 2.3.1.48]
EP300 (114512901): histone acetyltransferase p300 [K04498; EC 2.3.1.48]
HTT (114489960): huntingtin [K04533]
HIP1 (114492953): huntingtin interacting protein 1 [K04559]
STX1A (114504323): syntaxin 1A [K04560]
SOD2 (114494452): superoxide dismutase [Mn], mitochondrial [K04564; EC 1.15.1.1]
SOD1 (114490054): superoxide dismutase [Cu-Zn] [K04565; EC 1.15.1.1]
GRM5 (114499828): metabotropic glutamate receptor 5 isoform X2 [K04604]
GNAQ (114508313): LOW QUALITY PROTEIN: guanine nucleotide-binding protein G(q) subunit alpha [K04634]
IFT57 (114490995): intraflagellar transport protein 57 [K04638]
CLTA (114494710): clathrin light chain A isoform X1 [K04644]
CLTB (114509532): clathrin light chain B isoform X2 [K04645]
CLTC (114504142): clathrin heavy chain 1 isoform X2 [K04646]
HAP1 (114503045): huntingtin-associated protein 1 [K04647]
DCTN1 (114500452): dynactin 1 [K04648]
SP1 (114513239): transcription factor Sp1 [K04684]
CACNA1B (114494895): voltage-dependent N-type calcium channel subunit alpha-1B isoform X10 [K04849]
ITPR1 (114501461): LOW QUALITY PROTEIN: inositol 1,4,5-trisphosphate receptor type 1 [K04958]
KCNJ10 (114512173): potassium inwardly-rectifying channel subfamily J member 10 [K05003]
GRIA1 (114509227): glutamate receptor 1 [K05197]
GRIA2 (114502356): glutamate receptor 2 [K05198]
GRIA3 (114504929): glutamate receptor 3 [K05199]
GRIA4 (114500225): glutamate receptor 4 [K05200]
GRIN1 (114500715): glutamate receptor ionotropic, NMDA 1 isoform X2 [K05208]
GRIN2B (114514185): glutamate receptor ionotropic, NMDA 2B [K05210]
SLC1A2 (114499497): solute carrier family 1 (glial high affinity glutamate transporter), member 2 [K05613]
SLC1A3 (114505445): excitatory amino acid transporter 1 isoform X1 [K05614]
TGM2 (114506482): protein-glutamine gamma-glutamyltransferase 2 [K05625; EC 2.3.2.13]
PLCB2 (114492321): 1-phosphatidylinositol 4,5-bisphosphate phosphodiesterase beta-2 [K05858; EC 3.1.4.11]
PLCB3 (114499423): 1-phosphatidylinositol 4,5-bisphosphate phosphodiesterase beta-3 [K05858; EC 3.1.4.11]
PLCB1 (114506463): 1-phosphatidylinositol 4,5-bisphosphate phosphodiesterase beta-1 isoform X1 [K05858; EC 3.1.4.11]
PLCB4 (114506992): 1-phosphatidylinositol 4,5-bisphosphate phosphodiesterase beta-4 isoform X2 [K05858; EC 3.1.4.11]
VDAC1 (114509433): voltage-dependent anion-selective channel protein 1 [K05862]
114489892: solute carrier family 25 (mitochondrial adenine nucleotide translocator), member 4/5/6/31 [K05863]
SLC25A31 (114503154): ADP/ATP translocase 4 [K05863]
SLC25A5 (114504719): ADP/ATP translocase 2 [K05863]
114508039: solute carrier family 25 (mitochondrial adenine nucleotide translocator), member 4/5/6/31 [K05863]
SLC25A4 (114508763): ADP/ATP translocase 1 [K05863]
CREB1 (114495167): cyclic AMP-responsive element-binding protein 1 isoform X1 [K05870]
HDAC2 (114494251): histone deacetylase 2 [K06067; EC 3.5.1.98]
HDAC1 (114496397): LOW QUALITY PROTEIN: histone deacetylase 1 [K06067; EC 3.5.1.98]
ADRM1 (114506357): 26S proteasome regulatory subunit N13 [K06691]
PSMD9 (114509750): 26S proteasome regulatory subunit N4 [K06693]
PPARGC1A (114491582): peroxisome proliferator-activated receptor gamma coactivator 1-alpha isoform X1 [K07202]
MTOR (114496034): serine/threonine-protein kinase mTOR [K07203; EC 2.7.11.1]
TUBAL3 (114492318): tubulin alpha chain-like 3 [K07374]
114494211: tubulin alpha-1D chain-like isoform X1 [K07374]
114495658: tubulin alpha-4A chain [K07374]
TUBA8 (114508573): tubulin alpha-8 chain isoform X1 [K07374]
114509275: tubulin alpha-3 chain [K07374]
114510140: LOW QUALITY PROTEIN: tubulin alpha-3 chain [K07374]
114512626: LOW QUALITY PROTEIN: tubulin alpha chain-like [K07374]
114513013: tubulin alpha-1A chain [K07374]
114513014: tubulin alpha-1B chain isoform X1 [K07374]
TUBA1C (114513015): tubulin alpha-1C chain isoform X2 [K07374]
TUBB3 (114490129): tubulin beta-3 chain [K07375]
TUBB4B (114492487): tubulin beta-4B chain [K07375]
TUBB (114493854): tubulin beta chain [K07375]
114497283: tubulin beta-2A chain isoform X1 [K07375]
TUBB2B (114498078): tubulin beta-2B chain [K07375]
TUBB4A (114502734): tubulin beta-4A chain isoform X1 [K07375]
TUBB1 (114506144): tubulin beta-1 chain [K07375]
TUBB6 (114506399): tubulin beta-6 chain [K07375]
ULK2 (114515150): serine/threonine-protein kinase ULK2 isoform X1 [K08269; EC 2.7.11.1]
ATG13 (114499357): autophagy-related protein 13 [K08331]
PIK3R4 (114501456): phosphoinositide 3-kinase regulatory subunit 4 [K08333; EC 2.7.11.1]
BECN1 (114502486): beclin [K08334]
BECN2 (114512273): beclin [K08334]
PPARG (114501975): peroxisome proliferator-activated receptor gamma isoform X1 [K08530]
114499664: cytochrome c-like [K08738]
114506519: cytochrome c-like [K08738]
114506811: cytochrome c-like [K08738]
114508100: cytochrome c [K08738]
ERN1 (114503814): serine/threonine-protein kinase/endoribonuclease IRE1 isoform X1 [K08852; EC 2.7.11.1, 3.1.26.-]
CREB5 (114508223): cyclic AMP-responsive element-binding protein 5 isoform X2 [K09047]
CREB3L4 (114488748): cyclic AMP-responsive element-binding protein 3-like protein 4 [K09048]
CREB3L1 (114499717): cyclic AMP-responsive element-binding protein 3-like protein 1 isoform X2 [K09048]
CREB3L3 (114503508): cyclic AMP-responsive element-binding protein 3-like protein 3 isoform X1 [K09048]
CREB3L2 (114508155): cyclic AMP-responsive element-binding protein 3-like protein 2 isoform X1 [K09048]
CREB3 (114509629): cyclic AMP-responsive element-binding protein 3 isoform X3 [K09048]
REST (114492845): RE1-silencing transcription factor [K09222]
PPIF (114496644): peptidyl-prolyl cis-trans isomerase F, mitochondrial isoform X1 [K09565; EC 5.2.1.8]
BBC3 (114511715): bcl-2-binding component 3 isoform X1 [K10132]
KIF5B (114493385): kinesin-1 heavy chain [K10396; EC 5.6.1.3]
KIF5C (114493947): kinesin heavy chain [K10396; EC 5.6.1.3]
KIF5A (114514097): kinesin heavy chain isoform X2 [K10396; EC 5.6.1.3]
KLC4 (114494442): kinesin light chain 4 [K10407]
KLC2 (114500647): kinesin light chain 2 isoform X1 [K10407]
KLC3 (114511321): kinesin light chain 3 isoform X1 [K10407]
DNAH8 (114494372): dynein axonemal heavy chain [K10408]
DNAH7 (114494796): dynein axonemal heavy chain [K10408]
DNAH6 (114500280): dynein axonemal heavy chain [K10408]
DNAH1 (114501336): dynein axonemal heavy chain [K10408]
DNAH12 (114502129): dynein axonemal heavy chain [K10408]
DNAH17 (114502864): dynein axonemal heavy chain [K10408]
DNAH11 (114508169): dynein axonemal heavy chain [K10408]
DNAH10 (114509345): dynein axonemal heavy chain [K10408]
DNAH5 (114509868): dynein axonemal heavy chain [K10408]
DNAH14 (114512460): dynein axonemal heavy chain [K10408]
DNAH3 (114512537): dynein axonemal heavy chain [K10408]
DNAH2 (114515111): dynein axonemal heavy chain [K10408]
DNAH9 (114515261): dynein axonemal heavy chain [K10408]
DNAI1 (114497528): dynein axonemal intermediate chain 1 [K10409]
DNALI1 (114497409): dynein axonemal light intermediate chain 1 [K10410]
DNAL1 (114492297): dynein axonemal light chain 1 [K10411]
DNAL4 (114513601): dynein axonemal light chain 4 [K10412]
DCTN2 (114514100): dynactin 2 [K10424]
DCTN3 (114509732): dynactin 3 [K10425]
DCTN4 (114509811): dynactin 4 [K10426]
DCTN5 (114498664): dynactin 5 [K10427]
DCTN6 (114508699): dynactin 6 [K10428]
SEM1 (114507713): 26S proteasome complex subunit SEM1 [K10881]
DNAI2 (114503308): dynein axonemal intermediate chain 2 [K11143]
NDUFB11 (114504755): NADH dehydrogenase (ubiquinone) 1 beta subcomplex subunit 11 [K11351]
NDUFA12 (114513572): NADH dehydrogenase (ubiquinone) 1 alpha subcomplex subunit 12 [K11352]
NDUFA13 (114504070): NADH dehydrogenase (ubiquinone) 1 alpha subcomplex subunit 13 [K11353]
SIN3A (114493340): paired amphipathic helix protein Sin3a [K11644]
AP2A2 (114499329): AP-2 complex subunit alpha-2 isoform X1 [K11824]
AP2A1 (114510861): AP-2 complex subunit alpha-1 isoform X1 [K11824]
AP2B1 (114502875): AP-2 complex subunit beta isoform X1 [K11825]
AP2M1 (114490318): AP-2 complex subunit mu [K11826]
AP2S1 (114510997): AP-2 complex subunit sigma [K11827]
DLG4 (114514990): discs large protein 4 [K11828]
RCOR1 (114492664): REST corepressor 1 [K11829]
TFAM (114497726): transcription factor A, mitochondrial [K11830]
NRF1 (114507627): nuclear respiratory factor 1 [K11831]
114491433: voltage-dependent anion channel protein 2 [K15040]
VDAC2 (114496446): voltage-dependent anion-selective channel protein 2 [K15040]
VDAC3 (114508533): voltage-dependent anion-selective channel protein 3 isoform X1 [K15041]
ACTR1A (114497850): alpha-centractin [K16575]
ACTR1B (114500159): LOW QUALITY PROTEIN: beta-centractin [K16575]
ACTR10 (114492722): actin-related protein 10 [K16576]
RB1CC1 (114501526): RB1-inducible coiled-coil protein 1 [K17589]
ATG14 (114492675): beclin 1-associated autophagy-related key regulator [K17889]
ATG2B (114492244): autophagy-related protein 2 [K17906]
ATG2A (114499537): autophagy-related protein 2 [K17906]
WIPI1 (114503190): autophagy-related protein 18 [K17908]
WIPI2 (114509148): autophagy-related protein 18 [K17908]
AMBRA1 (114499714): activating molecule in BECN1-regulated autophagy protein 1 [K17985]
ATG101 (114513776): autophagy-related protein 101 [K19730]
NRBF2 (114497459): nuclear receptor-binding factor 2 [K21246]
ULK1 (114489729): serine/threonine-protein kinase ULK1 isoform X1 [K21357; EC 2.7.11.1]

Name of this pathway: Huntington disease - Phyllostomus discolor (pale spear-nosed bat)
KEGG pathway pdic05016
Class: Human Diseases > Neurodegenerative disease
